Shoot gravitropism: development, growth, and architecture of shoot in response to gravity

Organism: Aegilops tauschii
Source: Plant Reactome R-ATA-9924422; GO: gravitropism (GO:0009630)

Inferred computationally, by protein orthology, from the curated rice pathway; names of forms and residue numbers follow that pathway's proteins.

Parent pathway: Gravitropism under normal or artificial gravity environments
Child pathways:
- Gravity sensing and statolith sedimentation
- Strigolactone signaling
- Strigolactone-mediated axillary bud dormancy and suppression of tillering
- Shoot (tiller) formation and regulation of tiller angle
- Regulation of lemma joint development and leaf angle by cytokinin

Participating genes (sub-pathways included) (33): AET2Gv20141000, AET3Gv20255500, AET4Gv20560300, AET4Gv20678400, AET6Gv20685900, AET6Gv20688800, AET7Gv20279600, AET7Gv21005000, AET7Gv21015400, LOC109731696, LOC109732812, LOC109738710, LOC109739857, LOC109743131, LOC109743325, LOC109743419, LOC109743422, LOC109750047, LOC109750048, LOC109750064, LOC109750120, LOC109751185, LOC109753546, LOC109754785, LOC109759733, LOC109760548, LOC109761505, LOC109765242, LOC109766093, LOC109769058, LOC109771046, LOC109774533, LOC120976417